Protein lipoylation via endogenous pathway in Gallibacterium genomosp. 2

Class: Protein modification. Proteins placed by automatic annotation (unreviewed entries).

Sub-pathway: protein N(6)-(lipoyl)lysine from octanoyl-[acyl-carrier-protein]
Step 1 of 2: lipoyl(octanoyl) transferase (EC 2.3.1.181). Genes: lipB (P375_01960, A0A0A2Y9L0)
  octanoyl-[ACP] + L-lysyl-[protein] = N(6)-octanoyl-L-lysyl-[protein] + holo-[ACP] + H(+) [RHEA:17665]
Step 2 of 2: lipoyl synthase (EC 2.8.1.8). Genes: lipA (P375_01965, A0A0A2XUH4)
  [[Fe-S] cluster scaffold protein carrying a second [4Fe-4S](2+) cluster] + N(6)-octanoyl-L-lysyl-[protein] + 2 oxidized [2Fe-2S]-[ferredoxin] + 2 S-adenosyl-L-methionine + 4 H(+) = [[Fe-S] cluster scaffold protein] + N(6)-[(R)-dihydrolipoyl]-L-lysyl-[protein] + 4 Fe(3+) + 2 hydrogen sulfide + 2 5'-deoxyadenosine + 2 L-methionine + 2 reduced [2Fe-2S]-[ferredoxin] [RHEA:16585]
